Organism: Diploscapter pachys. Proteins placed by automatic annotation (unreviewed entries).

Other members. Genes: WR25_25906 (A0A2A2J0S1), WR25_22742 (A0A2A2KV67)

Pathway: 3',5'-cyclic AMP degradation (purine metabolism) in Diploscapter pachys.
